A KEGG organism pathway
Organism: Tenacibaculum ovolyticum (Prokaryotes > Bacteria > Bacteroidota > Tenacibaculum)
Projected from a reference pathway through KEGG orthologs, so not all of it need apply to this organism.

## Reaction sequence 1 (genes listed for only part of it)
1. Pyruvate => (R)-2-Methylmalate. Reaction R07399. No gene is listed for this step.
2. (R)-2-Methylmalate <=> 2-Methylmaleate. (R)-2-Methylmalate <=> 2-Methylmaleate + H2O (R03896, EC 4.2.1.35). Catalysed by 3-isopropylmalate/(R)-2-methylmalate dehydratase large subunit: leuC (PG911_06280); 3-isopropylmalate/(R)-2-methylmalate dehydratase small subunit: leuD (PG911_06285).
3. 2-Methylmaleate <=> D-erythro-3-Methylmalate. 2-Methylmaleate + H2O <=> D-erythro-3-Methylmalate (R03898, EC 4.2.1.35). Catalysed by 3-isopropylmalate/(R)-2-methylmalate dehydratase large subunit: leuC; 3-isopropylmalate/(R)-2-methylmalate dehydratase small subunit: leuD.
4. D-erythro-3-Methylmalate <=> 2-Oxobutanoate. 2-Oxobutanoate + CO2 + NADH + H+ <=> D-erythro-3-Methylmalate + NAD+ (R00994, EC 1.1.1.85). Catalysed by 3-isopropylmalate dehydrogenase: leuB (PG911_06290).

## Further reactions
- Pyruvate => (S)-2-Acetolactate. (S)-2-Acetolactate + CO2 <=> 2 Pyruvate (R00226, EC 2.2.1.6). Catalysed by acetolactate synthase I/II/III large subunit: ilvB (PG911_13210); acetolactate synthase I/III small subunit: ilvN (PG911_13205).
- Itaconate <=> Itaconyl-CoA. ATP + Itaconate + CoA <=> ADP + Orthophosphate + Itaconyl-CoA (R02404, EC 6.2.1.5). Catalysed by succinyl-CoA synthetase alpha subunit: sucD (PG911_09755); succinyl-CoA synthetase beta subunit: sucC (PG911_05085).

This pathway is C5-Branched dibasic acid metabolism - Tenacibaculum ovolyticum.
KEGG pathway tov00660
Class: Metabolism > Carbohydrate metabolism
